Xylene degradation in Clostridium botulinum A3 str Loch Maree
Subsystem of AGORA2 Clostridium botulinum A3 str Loch Maree, a genome-scale metabolic model of Clostridium botulinum A3 str Loch Maree, version 2.01. It holds 3 reactions and 2 genes.

1. 2-Hydroxy-3-carboxy-6-oxo-7-methylocta-2,4-dienoate carboxy-lyase (HCMODCL)
   2-Hydroxy-3-carboxy-6-oxo-7-methylocta-2,4-dienoate + proton <-> 2-Hydroxy-6-oxo-7-methylocta-2,4-dienoate + Carbon dioxide  (cytosol)
   Genes: WP_012343074.1

2. 2-Hydroxy-6-oxo-7-methylocta-2,4-dienoate acylhydrolase (HMODAH)
   2-Hydroxy-6-oxo-7-methylocta-2,4-dienoate + Water <-> proton + Isobutyrate, 2-Methylpropanoate + 2-Oxopent-4-enoate  (cytosol)
   Genes: CLK_RS05110

3. 2-hydroxymuconic semi-aldehyde (m-xylene) (HMSALD)
   Acetate + proton + 2-Oxopent-4-enoate <-> 2-Hydroxy-6-oxo-hept-2,4-dienoate + Water  (cytosol)
   Genes: CLK_RS05110

Genes: WP_012343074.1, CLK_RS05110